Secondary metabolism > phenolics > flavonoid biosynthesis > dihydroflavonols
Daucus carota, MapMan bin assignment (PLAZA 5.0)

Identifier: 9.2.2.5
Parent bin: Secondary metabolism > phenolics > flavonoid biosynthesis
Child terms with annotated genes: Secondary metabolism > phenolics > flavonoid biosynthesis > dihydroflavonols > flavonoid 3'-hydroxylase (1); Secondary metabolism > phenolics > flavonoid biosynthesis > dihydroflavonols > flavanone 3-hydroxylase (4)

Secondary metabolism > phenolics > flavonoid biosynthesis > dihydroflavonols > flavonoid 3'-hydroxylase (1):
DCAR_014032

Secondary metabolism > phenolics > flavonoid biosynthesis > dihydroflavonols > flavanone 3-hydroxylase (4):
- DCAR_009483
- DCAR_009487
- DCAR_009488
- DCAR_009489
